Organism: Chthonomonas calidirosea T49. Proteins placed by automatic annotation (unreviewed entries).

Sub-pathway: 3-deoxy-D-manno-octulosonate from D-ribulose 5-phosphate
Step 2 of 3: 3-deoxy-8-phosphooctulonate synthase (EC 2.5.1.55). Genes: kdsA (CCALI_01890, S0EW96)
  D-arabinose 5-phosphate + phosphoenolpyruvate + H2O = 3-deoxy-alpha-D-manno-2-octulosonate-8-phosphate + phosphate [RHEA:14053]

Pathway: 3-deoxy-D-manno-octulosonate biosynthesis (carbohydrate biosynthesis) in Chthonomonas calidirosea T49.
